# Lipid metabolism > glycerolipid biosynthesis > triacylglycerol > acyl-CoA:diacylglycerol acyltransferase activities

Organism: Triticum dicoccoides
Source: MapMan bin assignment (PLAZA 5.0)

Lipid metabolism > glycerolipid biosynthesis > triacylglycerol > acyl-CoA:diacylglycerol acyltransferase activities > acyl-CoA:diacylglycerol acyltransferase (DGAT1) (5):
LOC119329278, LOC119340898, LOC119368528, TRIDC1BG021970-3239, TRIDC7AG050210

Lipid metabolism > glycerolipid biosynthesis > triacylglycerol > acyl-CoA:diacylglycerol acyltransferase activities > acyl-CoA:diacylglycerol acyltransferase (DGAT2) (5):
- LOC119340063 (diacylglycerol O-acyltransferase 2D-like)
- TRIDC1AG026580
- TRIDC6AG042610
- TRIDC6BG049820
- TRIDC7AG028860

Lipid metabolism > glycerolipid biosynthesis > triacylglycerol > acyl-CoA:diacylglycerol acyltransferase activities > cytosolic acyl-CoA:diacylglycerol acyltransferase (DGAT3) (2):
LOC119323802 TRIDC1AG011460

Identifier: 5.2.3.1
Parent bin: Lipid metabolism > glycerolipid biosynthesis > triacylglycerol
Child terms with annotated genes: Lipid metabolism > glycerolipid biosynthesis > triacylglycerol > acyl-CoA:diacylglycerol acyltransferase activities > acyl-CoA:diacylglycerol acyltransferase (DGAT1) (5); Lipid metabolism > glycerolipid biosynthesis > triacylglycerol > acyl-CoA:diacylglycerol acyltransferase activities > acyl-CoA:diacylglycerol acyltransferase (DGAT2) (5); Lipid metabolism > glycerolipid biosynthesis > triacylglycerol > acyl-CoA:diacylglycerol acyltransferase activities > cytosolic acyl-CoA:diacylglycerol acyltransferase (DGAT3) (2)
